# Pentose and glucuronate interconversions - Methylobacter sp. S3L5C
KEGG pathway mesl00040
Organism: Methylobacter sp. S3L5C (Prokaryotes > Bacteria > other Gammaproteobacteria > Methylobacter)
Genes are placed on KEGG's reference pathway by orthology. The organism may not use every step.
Class: Metabolism > Carbohydrate metabolism

Reactions
  UDP-glucose <=> UDP-glucuronate. UDP-glucose + H2O + 2 NAD+ <=> UDP-glucuronate + 2 NADH + 2 H+ (R00286, EC 1.1.1.22). Catalysed by UDPglucose 6-dehydrogenase: KKZ03_18465, KKZ03_19035, KKZ03_20610.
  D-Glucose 1-phosphate => UDP-glucose. UTP + D-Glucose 1-phosphate <=> Diphosphate + UDP-glucose (R00289, EC 2.7.7.9). Catalysed by UTP--glucose-1-phosphate uridylyltransferase: galU (KKZ03_18500).
  D-Xylose => D-Xylonolactone. D-Xylose + NAD+ <=> D-Xylonolactone + NADH + H+ (R01429, EC 1.1.1.121, 1.1.1.175). Catalysed by D-xylose 1-dehydrogenase (NADP+, D-xylono-1,5-lactone-forming): KKZ03_15075.
  D-Xylose => D-Xylonolactone. D-Xylose + NADP+ <=> D-Xylonolactone + NADPH + H+ (R01430, EC 1.1.1.179). Catalysed by D-xylose 1-dehydrogenase (NADP+, D-xylono-1,5-lactone-forming): KKZ03_15075.
  D-Ribulose 5-phosphate <=> D-Xylulose 5-phosphate (R01529, EC 5.1.3.1). Catalysed by ribulose-phosphate 3-epimerase: rpe (KKZ03_05525).
  D-Ribulose 1-phosphate <=> Glycerone phosphate + Glycolaldehyde (R12696, EC 4.1.2.17). Catalysed by L-fuculose-phosphate aldolase: KKZ03_17775.
